Cucsa.215290 targets
Cucumis sativus, PlantRegMap

Method: promoter scan with the factor's binding motif, no further support

Genes with the motif in their promoter (420):
Cucsa.196900, Cucsa.192310, Cucsa.241650, Cucsa.195180, Cucsa.308000, Cucsa.032850, Cucsa.105210, Cucsa.199520, Cucsa.394170, Cucsa.242000, Cucsa.073340, Cucsa.267270, Cucsa.333410, Cucsa.159930, Cucsa.058610, Cucsa.319450, Cucsa.085670, Cucsa.041540, Cucsa.043340, Cucsa.046190, Cucsa.134790, Cucsa.127390, Cucsa.136450, Cucsa.311060, Cucsa.363310,
Cucsa.085580, Cucsa.218550, Cucsa.100130, Cucsa.220020, Cucsa.251350, Cucsa.363900, Cucsa.186150, Cucsa.236600, Cucsa.124550, Cucsa.137730, Cucsa.286550, Cucsa.012840, Cucsa.365140, Cucsa.321520, Cucsa.061540, Cucsa.101880, Cucsa.107390, Cucsa.056090, Cucsa.317340, Cucsa.241750, Cucsa.123680, Cucsa.013630, Cucsa.372040, Cucsa.091030, Cucsa.158420,
Cucsa.175430, Cucsa.043560, Cucsa.352410, Cucsa.349800, Cucsa.192300, Cucsa.394290, Cucsa.136070, Cucsa.043610, Cucsa.300600, Cucsa.206000, Cucsa.240500, Cucsa.161180, Cucsa.173560, Cucsa.378670, Cucsa.173210, Cucsa.031240.1, Cucsa.020770, Cucsa.282760, Cucsa.232300, Cucsa.308870, Cucsa.370530, Cucsa.392460, Cucsa.096140, Cucsa.048230, Cucsa.232070,
Cucsa.392390, Cucsa.073190, Cucsa.385730, Cucsa.067030, Cucsa.161470, Cucsa.342790, Cucsa.314450, Cucsa.151920, Cucsa.343120, Cucsa.363760, Cucsa.258620, Cucsa.312570, Cucsa.066360, Cucsa.201400, Cucsa.176500, Cucsa.095060, Cucsa.185590, Cucsa.195660, Cucsa.283870, Cucsa.050490, Cucsa.386650, Cucsa.194390, Cucsa.255710, Cucsa.242900, Cucsa.285750,
Cucsa.007240, Cucsa.380550, Cucsa.098310, Cucsa.258260, Cucsa.352480, Cucsa.046970, Cucsa.125070, Cucsa.363320, Cucsa.352730, Cucsa.176360, Cucsa.212210, Cucsa.051220, Cucsa.201940, Cucsa.084460, Cucsa.106640, Cucsa.102260, Cucsa.047570, Cucsa.011410, Cucsa.100270, Cucsa.220090, Cucsa.238010, Cucsa.051100, Cucsa.292600, Cucsa.342340, Cucsa.206810,
Cucsa.396130, Cucsa.191660, Cucsa.119350, Cucsa.209370, Cucsa.360330, Cucsa.075290, Cucsa.372790, Cucsa.242390, Cucsa.044310, Cucsa.212650, Cucsa.012770, Cucsa.043550, Cucsa.122990, Cucsa.385270, Cucsa.043410, Cucsa.098670, Cucsa.162360, Cucsa.325870, Cucsa.394730, Cucsa.375290, Cucsa.280570, Cucsa.311160, Cucsa.239880, Cucsa.116310, Cucsa.279230,
Cucsa.104520, Cucsa.368570, Cucsa.252480, Cucsa.369500, Cucsa.059060, Cucsa.147000, Cucsa.278760, Cucsa.359090, Cucsa.302180, Cucsa.066440, Cucsa.369490, Cucsa.343270, Cucsa.069320, Cucsa.200450, Cucsa.328220, Cucsa.393230, Cucsa.221820, Cucsa.099820, Cucsa.179030, Cucsa.162650, Cucsa.316090, Cucsa.114230, Cucsa.189390, Cucsa.011740, Cucsa.085920,
Cucsa.005180, Cucsa.027380, Cucsa.331950, Cucsa.116630, Cucsa.108550, Cucsa.162090, Cucsa.245460, Cucsa.132460, Cucsa.098720, Cucsa.094990, Cucsa.289140, Cucsa.139320, Cucsa.032360, Cucsa.255420, Cucsa.259680, Cucsa.064420, Cucsa.264130, Cucsa.116160, Cucsa.172960, Cucsa.361610, Cucsa.055990, Cucsa.106920, Cucsa.300740, Cucsa.121430, Cucsa.235580,
Cucsa.257160, Cucsa.135200, Cucsa.032770, Cucsa.377930, Cucsa.031960, Cucsa.058440, Cucsa.026630, Cucsa.079370, Cucsa.175870, Cucsa.237160, Cucsa.195220, Cucsa.124600, Cucsa.352440, Cucsa.053320, Cucsa.341570, Cucsa.045840, Cucsa.232340, Cucsa.313440, Cucsa.192490, Cucsa.219860, Cucsa.136020, Cucsa.159020, Cucsa.136440, Cucsa.161800, Cucsa.091330,
Cucsa.189380, Cucsa.034830, Cucsa.176340, Cucsa.075880, Cucsa.213680, Cucsa.293920, Cucsa.310180, Cucsa.116640, Cucsa.046240, Cucsa.168340, Cucsa.213110, Cucsa.283080, Cucsa.014100, Cucsa.038860, Cucsa.386000, Cucsa.099200, Cucsa.379700, Cucsa.045750, Cucsa.241540, Cucsa.196000, Cucsa.132210, Cucsa.106100, Cucsa.349290, Cucsa.251490, Cucsa.206900,
Cucsa.273250, Cucsa.303050, Cucsa.236580, Cucsa.007820, Cucsa.307260, Cucsa.282060, Cucsa.340540, Cucsa.268950, Cucsa.095950, Cucsa.352240, Cucsa.017790, Cucsa.041980, Cucsa.109280, Cucsa.239540, Cucsa.101980, Cucsa.258370, Cucsa.271430, Cucsa.098130, Cucsa.275640, Cucsa.279500, Cucsa.260350, Cucsa.362960, Cucsa.308640, Cucsa.079490, Cucsa.143440,
Cucsa.240680, Cucsa.165580, Cucsa.385570, Cucsa.066290, Cucsa.079000, Cucsa.101080, Cucsa.234140, Cucsa.166140, Cucsa.247040, Cucsa.074600, Cucsa.123270, Cucsa.099610, Cucsa.251250, Cucsa.112480, Cucsa.341120, Cucsa.109500.1, Cucsa.091660, Cucsa.316890, Cucsa.303440, Cucsa.359130, Cucsa.345970, Cucsa.334260, Cucsa.104390, Cucsa.201410, Cucsa.046450,
Cucsa.242720, Cucsa.363980, Cucsa.147590, Cucsa.300820, Cucsa.170640, Cucsa.143990, Cucsa.240980, Cucsa.218540, Cucsa.302380, Cucsa.363890, Cucsa.255600, Cucsa.319630, Cucsa.130460, Cucsa.047730, Cucsa.152680, Cucsa.180700, Cucsa.394380, Cucsa.254860, Cucsa.076120, Cucsa.244320, Cucsa.121560, Cucsa.104500, Cucsa.176350, Cucsa.136260, Cucsa.240580,
Cucsa.388040, Cucsa.244200, Cucsa.099290, Cucsa.101480, Cucsa.322310, Cucsa.157060, Cucsa.121450, Cucsa.025170, Cucsa.018430, Cucsa.322920, Cucsa.042540, Cucsa.170650, Cucsa.280670, Cucsa.167520, Cucsa.109990, Cucsa.054680, Cucsa.095730, Cucsa.093430.3, Cucsa.228150, Cucsa.176910, Cucsa.162470, Cucsa.077650, Cucsa.251360, Cucsa.212800, Cucsa.299680,
Cucsa.119600, Cucsa.176320, Cucsa.162670, Cucsa.321530, Cucsa.308940, Cucsa.066780, Cucsa.119310, Cucsa.316790, Cucsa.175810, Cucsa.163010, Cucsa.074610, Cucsa.145120, Cucsa.280550, Cucsa.052650, Cucsa.075890, Cucsa.348880, Cucsa.165190, Cucsa.283650, Cucsa.124170, Cucsa.286720, Cucsa.283340, Cucsa.200200, Cucsa.352690, Cucsa.067240, Cucsa.160580,
Cucsa.124180, Cucsa.062930, Cucsa.196880, Cucsa.387950, Cucsa.069190, Cucsa.383680, Cucsa.177510, Cucsa.114300, Cucsa.077670, Cucsa.121740, Cucsa.183320, Cucsa.308060, Cucsa.271380, Cucsa.200420, Cucsa.193070, Cucsa.029870, Cucsa.280800, Cucsa.134430, Cucsa.102870, Cucsa.058600, Cucsa.350540, Cucsa.148180, Cucsa.238490, Cucsa.232360, Cucsa.014090,
Cucsa.163210, Cucsa.367920, Cucsa.024720, Cucsa.273130, Cucsa.150070, Cucsa.002960, Cucsa.122030, Cucsa.075530, Cucsa.254160, Cucsa.065880, Cucsa.285760, Cucsa.322120, Cucsa.337830, Cucsa.372050, Cucsa.352960, Cucsa.102430, Cucsa.040650, Cucsa.316100, Cucsa.087870, Cucsa.029540
